EMBL GEMs Fabibacter misakiensis SK 8, a genome-scale metabolic model of Fabibacter misakiensis SK 8: subsystems with one or two reactions
The model file names no subsystems; reactions are grouped by the subsystem or pathway that their identifiers have in BiGG, VMH, KEGG or MetaCyc, so a group may be only a fragment of its pathway.

1. 3 Hydroxyacyl ACPCoA Transacylase
   (R)-3-Hydroxytetradecanoyl-[acyl-carrier protein] + CoA ⇌ Acyl carrier protein + (R)-3-hydroxytetradecanoyl-coa  (cytosol)
2. 3R  3 Hydroxyacyl CoANADP oxidoreductase, EC 1.1.1.36
   3-Oxotetradecanoyl-CoA + H+ + NADPH ⇌ NADP+ + (R)-3-hydroxytetradecanoyl-coa  (cytosol)
Subsystem: PHAs Metabolism

1. 3-oxoadipyl-CoA thiolase, EC 2.3.1.174
   CoA + 3-Oxoadipyl-CoA → Acetyl-CoA + Succinyl-CoA  (cytosol)
Subsystem: Benzoate degradation

1. 4-Aminobutyraldehyde:NAD+ oxidoreductase, EC 1.2.1.3
   4-Aminobutanal + H2O + NADP+ → 4-Aminobutanoate + 2 H+ + NADPH  (cytosol)
   Genes: WP_069834794.1
Subsystem: Urea cycle and metabolism of amino groups

1. Acyl-CoA dehydrogenase (butanoyl-CoA), EC 1.3.99.2
   Crotonoyl-CoA + H+ + NADH → Butanoyl-CoA + NAD+  (cytosol)
   Genes: WP_069834145.1 or WP_069834389.1 or WP_069834836.1
2. Acyl-CoA dehydrogenase (hexanoyl-CoA), EC 1.3.1.44
   H+ + Trans-Hex-2-enoyl-CoA + NADH → Hexanoyl-CoA (n-C6:0CoA) + NAD+  (cytosol)
   Genes: WP_069834145.1 or WP_069834836.1
Subsystem: Fatty Acid Degradation

1. Acyl Carrier Protein Synthase, EC 3.6.1.-
   CoA + H2O → 2 H+ + Pantetheine 4'-phosphate + Adenosine 3',5'-bisphosphate  (cytosol)
   Genes: WP_088125143.1
2. Phosphopantothenate-cysteine ligase, EC 6.3.2.5
   D-4'-Phosphopantothenate + CTP + L-Cysteine → N-((R)-4-Phosphopantothenoyl)-L-cysteine + CDP + H+ + Phosphate  (cytosol)
   Genes: WP_069836545.1
Subsystem: Vitamins and Cofactor Biosynthesis

1. Acetyl-CoA synthase (propionate), EC 6.2.1.17
   ATP + CoA + Propionate (n-C3:0) → AMP + Propanoyl-CoA + Diphosphate  (cytosol)
   Genes: WP_069834486.1
2. Propionyl-CoA carboxylase, EC 6.4.1.3
   ATP + Bicarbonate + Propanoyl-CoA → ADP + H+ + (S)-Methylmalonyl-CoA + Phosphate  (cytosol)
   Genes: WP_069837007.1 or (WP_069835022.1 and WP_069837007.1)
Subsystem: Propanoate metabolism

1. Deoxycytidine kinase, EC 2.7.1.145, 2.7.1.213, 2.7.1.74
   ATP + Deoxycytidine → ADP + DCMP + H+  (cytosol)
   Genes: WP_069835847.1
2. Phosphoribosylaminoimidazole synthetase, EC 6.3.3.1
   ATP + 2-(Formamido)-N1-(5-phospho-D-ribosyl)acetamidine → ADP + 5-amino-1-(5-phospho-D-ribosyl)imidazole + H+ + Phosphate  (cytosol)
   Genes: WP_069834165.1
Subsystem: Nucleotides and nucleic acids

1. Adenylate kinase (d form)
   DAMP + DATP ⇌ 2 DADP  (cytosol)
   Genes: WP_069833918.1
2. Sulfate adenylyltransferase, EC 2.7.7.4
   ATP + H+ + Sulfate → Adenosine 5'-phosphosulfate + Diphosphate  (cytosol)
   Genes: WP_069834105.1 and WP_069834106.1
Subsystem: Nucleotides

1. Phosphoribosylaminoimidazole carboxylase, EC 4.1.1.21
   5-amino-1-(5-phospho-D-ribosyl)imidazole + CO2 ⇌ 5-amino-1-(5-phospho-D-ribosyl)imidazole-4-carboxylate + H+  (cytosol)
   Genes: WP_069833442.1 and WP_069833443.1
Subsystem: IMP Biosynthesis

1. Alcohol dehydrogenase  glycerol  NADP, EC 1.1.1.72
   D-Glyceraldehyde + H+ + NADPH → Glycerol + NADP+  (cytosol)
   Genes: WP_069834701.1 or WP_069836654.1
2. D-Glyceraldehyde dehydrogenase, EC 1.2.1.3
   D-Glyceraldehyde + H2O + NAD+ → (R)-Glycerate + 2 H+ + NADH  (cytosol)
   Genes: WP_069834794.1
Subsystem: Glycerolipid metabolism

1. Peroxidase (multiple substrates), EC 1.11.1.7
   Hydrogen peroxide + Methanol → Formaldehyde + 2 H2O  (cytosol)
   Genes: WP_069835618.1
2. Aldehyde dehydrogenase  formaldehyde  NAD, EC 1.2.1.46
   Formaldehyde + H2O + NAD+ → Formate + 2 H+ + NADH  (cytosol)
   Genes: WP_069834794.1
Subsystem: Redox Metabolism

1. Allantoin transport in via proton symport
   Allantoin [extracellular space] + H+ [extracellular space] ⇌ Allantoin [cytosol] + H+ [cytosol]
2. Deoxyadenosine kinase, EC 2.7.1.76
   ATP + Deoxyadenosine → ADP + DAMP + H+  (cytosol)
   Genes: WP_069835847.1
Subsystem: Purine metabolism

1. Anthranilate synthase 2, EC 4.1.3.27
   Chorismate + Ammonium → Anthranilate + H+ + H2O + Pyruvate  (cytosol)
   Genes: WP_069836630.1 and WP_069836631.1
Subsystem: Phenylalanine, tyrosine and tryptophan biosynthesis

1. Arginase, EC 3.5.3.1
   L-Arginine + H2O → Ornithine + Urea  (cytosol)
   Genes: WP_069835241.1
Subsystem: Urea cycle/amino group metabolism

1. Betaine-aldehyde dehydrogenase, EC 1.2.1.8
   Betaine aldehyde + H2O + NAD+ → Glycine betaine + 2 H+ + NADH  (cytosol)
   Genes: WP_069834794.1
Subsystem: Glycine, serine and threonine metabolism

1. Betaine-aldehyde dehydrogenase, EC 1.2.1.8
   Betaine aldehyde + H2O + NADP+ → Glycine betaine + 2 H+ + NADPH  (cytosol)
   Genes: WP_069834794.1
2. CHOLINE-SULFATASE-RXN, EC 3.1.6.6
   H2O + Choline sulfate → Choline + H+ + Sulfate  (cytosol)
   Genes: WP_069836592.1
Subsystem: Alternate Carbon and Nitrogen source, Amines and Polyamines Metabolism

1. Choline sulfate ABC transporter
   ATP [cytosol] + H2O [cytosol] + Choline sulfate [periplasm] → ADP [cytosol] + H+ [cytosol] + Phosphate [cytosol] + Choline sulfate [cytosol]
Subsystem: Transport, ABC system

1. Menaquinol oxidase  71 protons
   2 H+ [cytosol] + 0.5 O2 [cytosol] + Menaquinol 7 [cytosol] → H2O [cytosol] + 2 H+ [extracellular space] + Menaquinone 7 [cytosol]
2. NADH dehydrogenase  Menaquinone 7  no proton
   H+ + NADH + Menaquinone 7 → NAD+ + Menaquinol 7  (cytosol)
   Genes: WP_069834349.1
Subsystem: Membrane bioenergetics

1. Dihydroneopterin aldolase
   Dihydroneopterin → Glycolaldehyde + 2 Amino 4 hydroxy 6 hydroxymethyl 7 8 dihydropteridine  (cytosol)
   Genes: WP_088124952.1
Subsystem: Folate biosynthesis

1. DHORD3, EC 1.3.3.1
   (S)-Dihydroorotate + Menaquinone 6 ⇌ Orotate + Menaquinol 6  (cytosol)
   Genes: WP_069835597.1
Subsystem: UTP/CTP de novo Synthesis

1. Endoglucanase (beta-1,4 glc) (extracellular)
   124 H2O + Celluose (n=500 repeating units, beta-1,4 glc) → 125 Cellulose (n=4 repeating units)  (extracellular space)
   Genes: WP_088124885.1
Subsystem: Cellulose Metabolism

1. Fatty acid  CoA ligase  hexadecanoate, EC 6.2.1.3
   ATP + CoA + Hexadecanoate (n-C16:0) → AMP + Palmitoyl-CoA (n-C16:0CoA) + Diphosphate  (cytosol)
   Genes: WP_069835812.1
Subsystem: Fatty acid activation

1. Fatty acid synthase  n C140, EC 2.3.1.85
   Dodecanoate (n-C12:0) + 3 H+ + Malonyl-CoA + 2 NADPH → CO2 + CoA + H2O + 2 NADP+ + Tetradecanoate (n-C14:0)  (cytosol)
2. PLCD
   H2O + Phosphatidyl 1D myo inositol → 1,2-Diacyl-sn-glycerol (dihexadecanoyl, n-C16:0) + H+ + 1D-myo-Inositol 1-phosphate  (cytosol)
Subsystem: Fatty Acid Metabolism

1. Formate dehydrogenase, EC 1.2.1.2
   Formate + NAD+ → CO2 + NADH  (cytosol)
   Genes: WP_069836383.1 and WP_069836384.1
Subsystem: Methane metabolism

1. Quinon:iron(III) oxidoreductase
   2 Fe3+ [extracellular space] + Ubiquinol [cytosol] → 2 Fe2+ [extracellular space] + 2 H+ [extracellular space] + Ubiquinone [cytosol]
2. Ferredoxin NADPH linked hydrogenase
   2 H2 + NADP+ + Ferredoxin (oxidized form 4:2) ⇌ 3 H+ + NADPH + Ferredoxin (reduced form 4:2)  (cytosol)
Subsystem: Energy Metabolism

1. GADktpp, EC 1.1.99.3
   FAD [cytosol] + D-Gluconate [periplasm] ⇌ FADH2 [cytosol] + 2-Dehydro-D-gluconate [periplasm]
   Genes: WP_069833458.1 and WP_069835984.1
Subsystem: Glycolysis

1. GGLUCT2
   5 L Glutamyl L alanine → L-Alanine + 5-Oxoproline  (cytosol)
Subsystem: Membrane Metabolism

1. 4-aminobutyrate/glutamate antiport
   4-Aminobutanoate [cytosol] + L-Glutamate [extracellular space] ⇌ L-Glutamate [cytosol] + 4-Aminobutanoate [extracellular space]
2. 3-hydroxycinnamic acid transport via proton symport, reversible
   3-hydroxycinnamic acid [extracellular space] + H+ [extracellular space] ⇌ 3-hydroxycinnamic acid [cytosol] + H+ [cytosol]
Subsystem: Putative Transporters

1. Glycogen hydrolysis by samylases
   1124 H2O + Glycogen (n=1500 repeat units) (glc alpha 1,4/6 glc) → 750 D-Glucose + 375 Maltose  (extracellular space)
   Genes: WP_069836182.1
Subsystem: Glycogen Metabolism

1. Glyoxalase I; Ni-dependent, EC 4.4.1.5
   (R)-S-Lactoylglutathione ⇌ Reduced glutathione + Methylglyoxal  (cytosol)
Subsystem: Calvin cycle/Pentose phosphate pathway

1. Glutathione peridoxase, EC 1.11.1.9
   2 Reduced glutathione + Hydrogen peroxide → Oxidized glutathione + 2 H2O  (cytosol)
   Genes: WP_088124961.1
2. 5-Oxoproline amidohydrolase (ATP-hydrolysing) (ir), EC 3.5.2.9
   ATP + 2 H2O + 5-Oxoproline → ADP + L-Glutamate + H+ + Phosphate  (cytosol)
Subsystem: Glutathione metabolism

1. HCO3 equilibration reaction, EC 4.2.1.1
   CO2 + H2O ⇌ H+ + Bicarbonate  (cytosol)
   Genes: WP_088125113.1 (can also be spontaneous)
Subsystem: Butanoate metabolism

1. Isocitrate dehydrogenase (NAD), EC 1.1.1.41
   Isocitrate + NAD+ ⇌ 2-Oxoglutarate + CO2 + NADH  (cytosol)
   Genes: WP_069836970.1
Subsystem: Citrate cycle (TCA cycle)

1. B-ketoacyl synthetase (n-C18:1)
   Acetyl-CoA + 22 H+ + 8 Malonyl-CoA + 15 NADPH → 8 CO2 + 9 CoA + 7 H2O + 15 NADP+ + Octadecenoate (n-C18:1)  (cytosol)
   Genes: WP_069835212.1 and WP_069835806.1
2. B-ketoacyl synthetase (n-C16:1)
   Acetyl-CoA + 19 H+ + 7 Malonyl-CoA + 13 NADPH → 7 CO2 + 8 CoA + 6 H2O + Hexadecenoate (n-C16:1) + 13 NADP+  (cytosol)
   Genes: WP_069835212.1 and WP_069835806.1
Subsystem: Fatty acid synthesis

1. B-ketoacyl synthetase (palmitate, n-C16:0), EC 2.3.1.85
   Acetyl-CoA + 20 H+ + 7 Malonyl-CoA + 14 NADPH → 7 CO2 + 8 CoA + 6 H2O + Hexadecanoate (n-C16:0) + 14 NADP+  (cytosol)
   Genes: WP_069835212.1 and WP_069835806.1
Subsystem: Fatty acid elongation

1. LDH D1
   D-Lactate + Menaquinone 6 → Pyruvate + Menaquinol 6  (cytosol)
   Genes: WP_069836280.1
Subsystem: Respiratory chain

1. Laminarinase (extracellular)
   14 H2O + Laminarin (n=30 repeat units, beta -1,3 glc) → 15 Laminaribiose  (extracellular space)
   Genes: WP_069836314.1
Subsystem: Laminarine Metabolism

1. 2C-methyl-D-erythritol 2,4 cyclodiphosphate dehydratase
   2-C-methyl-D-erythritol 2,4-cyclodiphosphate + NADPH → 1-hydroxy-2-methyl-2-(E)-butenyl 4-diphosphate + H2O + NADP+  (cytosol)
   Genes: WP_088125110.1
Subsystem: Terpenoid backbone biosynthesis

1. Methylmalonate-semialdehyde dehydrogenase (propanol), EC 1.2.1.87
   CoA + NAD+ + Propanal ⇌ H+ + NADH + Propanoyl-CoA  (cytosol)
Subsystem: 1 2 Propanediol Catabolism

1. Ammomnium proton dissociation
   H+ + Ammonia ⇌ Ammonium  (cytosol)
   Genes: none (spontaneous)
Subsystem: Other

1. Nucleoside-triphosphatase (ATP), EC 3.6.4.9
   ATP + H2O → ADP + H+ + Phosphate  (cytosol)
   Genes: WP_069833897.1 or WP_069834783.1 or WP_069836164.1 or WP_069836933.1
2. ATP maintenance requirement, EC 3.6.1.15, 3.6.1.3, 3.6.1.5
   ATP + H2O → ADP + H+ + Phosphate  (cytosol)
   Genes: none (spontaneous)
Subsystem: Biomass and maintenance functions

1. NTRARz
   Nitrate + Reduced thioredoxin → H2O + Nitrite + Oxidized thioredoxin  (cytosol)
   Genes: WP_069835661.1
Subsystem: Nitrite metabolism

1. Pyruvate dehydrogenase (lipoamide), EC 1.2.4.1
   H+ + Pyruvate + Lipoamide → CO2 + S-Acetyldihydrolipoamide  (cytosol)
   Genes: WP_069833749.1
2. Pyruvate dehydrogenase (dihydrolipoamide) reversible, EC 2.3.1.12
   CoA + S-Acetyldihydrolipoamide ⇌ Acetyl-CoA + Dihydrolipoamide  (cytosol)
Subsystem: Gluconeogenesis

1. Polyphosphate kinase
   ATP + Diphosphate → ADP + Inorganic triphosphate  (cytosol)
   Genes: WP_069836400.1
2. Polyphosphate kinase
   ATP + Phosphate → ADP + Diphosphate  (cytosol)
   Genes: WP_069836400.1
Subsystem: Respiration

1. Raffinose hydrolase, EC 3.2.1.26
   H2O + Raffinose → D-Fructose + Melibiose  (periplasm)
Subsystem: Alternate Carbon source

1. Ribitol transport in via proton symporter
   H+ [extracellular space] + Ribitol [extracellular space] → H+ [cytosol] + Ribitol [cytosol]
2. Ribitol dehydrogenase, EC 1.1.1.56
   NAD+ + Ribitol ⇌ H+ + NADH + D-Ribulose  (cytosol)
   Genes: WP_069834975.1
Subsystem: Pentose and glucuronate interconversions

1. D sorbitol dehydrogenase  D fructose producing, EC 1.1.1.15
   NAD+ + D-Sorbitol → D-Fructose + H+ + NADH  (cytosol)
   Genes: WP_069835217.1
Subsystem: Fructose and mannose metabolism

1. D sorbitol transport in via proton symport
   H+ [extracellular space] + D-Sorbitol [extracellular space] → H+ [cytosol] + D-Sorbitol [cytosol]
Subsystem: Secondary transporters

1. Sucrose transport in via ABC transport
   ATP [cytosol] + H2O [cytosol] + Sucrose [extracellular space] → ADP [cytosol] + H+ [cytosol] + Phosphate [cytosol] + Sucrose [cytosol]
Subsystem: SUC transport

1. DTDP-4-dehydrorhamnose reductase, EC 1.1.1.133
   DTDP-L-rhamnose + NADP+ ⇌ DTDP-4-dehydro-6-deoxy-L-mannose + H+ + NADPH  (cytosol)
   Genes: WP_069833946.1
Subsystem: Lipopolysaccharide biosynthesis

1. Hydrogen peroxide reductase (thioredoxin), EC 1.11.1.16
   Hydrogen peroxide + Reduced thioredoxin → 2 H2O + Oxidized thioredoxin  (cytosol)
   Genes: (WP_069834898.1 and WP_069835782.1) or (WP_069835758.1 and WP_069835782.1)
Subsystem: Cofactor and Prosthetic Group Metabolism

1. Urease, EC 3.5.1.5
   2 H+ + H2O + Urea → CO2 + 2 Ammonium  (cytosol)
Subsystem: UREA CYCLE

1. Toluene monooxygenase  pWW0, EC 1.14.13, 1.14.13.
   H+ + NADH + O2 + Toluene → H2O + NAD+ + Benzyl alcohol  (cytosol)
Subsystem: Aromatic Compounds Degradation, Toluene Pathway